Virion - Hepatitis viruses - Eumetopias jubatus (Steller sea lion)
KEGG pathway eju03272
Organism: Eumetopias jubatus (Steller sea lion) (Eukaryotes > Animals > Mammals > Carnivora)
The steps and any description are KEGG's general ones. This genome's genes are matched to them by orthology.
Class: Genetic Information Processing > Information processing in viruses

## Genes
- DPP4 (114216528): dipeptidyl peptidase 4 isoform X1 [K01278; EC 3.4.14.5]
- EGFR (114213645): epidermal growth factor receptor isoform X1 [K04361; EC 2.7.10.1]
- CLDN2 (114198372): claudin-2 [K06087]
- CLDN23 (114201472): claudin-23 [K06087]
- CLDN5 (114201857): claudin-5 [K06087]
- CLDN18 (114205541): claudin-18 isoform X1 [K06087]
- 114206193: claudin-22-like [K06087]
- CLDN24 (114206194): putative claudin-24 [K06087]
- CLDN11 (114206899): claudin-11 [K06087]
- CLDN1 (114207082): claudin-1 [K06087]
- CLDN16 (114207086): LOW QUALITY PROTEIN: claudin-16 [K06087]
- CLDN20 (114209203): claudin-20 [K06087]
- CLDN25 (114211260): putative claudin-25 [K06087]
- CLDN15 (114214358): claudin-15 isoform X1 [K06087]
- CLDN3 (114214539): claudin-3 [K06087]
- CLDN4 (114214555): claudin-4 [K06087]
- CLDN6 (114215690): claudin-6 isoform X1 [K06087]
- CLDN9 (114215691): claudin-9 [K06087]
- CLDN10 (114215874): claudin-10 isoform X1 [K06087]
- CLDN8 (114217021): claudin-8 [K06087]
- CLDN14 (114217026): claudin-14 [K06087]
- CLDN17 (114217309): claudin-17 [K06087]
- CLDN34 (114218046): claudin-34 [K06087]
- CLDN12 (114222352): claudin-12 isoform X1 [K06087]
- CLDN19 (114224219): claudin-19 [K06087]
- CLDN7 (114225406): claudin-7 [K06087]
- OCLN (114198254): occludin [K06088]
- HSPG2 (114199066): LOW QUALITY PROTEIN: basement membrane-specific heparan sulfate proteoglycan core protein [K06255]
- CD9 (114222603): CD9 antigen isoform X1 [K06460]
- CD63 (114215048): CD63 antigen [K06497]
- CD81 (114220238): CD81 antigen [K06508]
- LAMP1 (114196599): lysosome-associated membrane glycoprotein 1 isoform X1 [K06528]
- LAMP2 (114196947): lysosome-associated membrane glycoprotein 2 isoform X1 [K06528]
- EPCAM (114209815): epithelial cell adhesion molecule [K06737]
- TSG101 (114219982): tumor susceptibility gene 101 protein [K12183]
- CHMP4A (114217919): charged multivesicular body protein 4a isoform X1 [K12194]
- CHMP4B (114220609): charged multivesicular body protein 4b [K12194]
- VPS4A (114201661): vacuolar protein sorting-associated protein 4A isoform X1 [K12196]
- VPS4B (114208837): vacuolar protein sorting-associated protein 4B isoform X1 [K12196]
- CHMP1B (114198073): charged multivesicular body protein 1b [K12197]
- CHMP1A (114201972): charged multivesicular body protein 1a [K12197]
- PDCD6IP (114212260): programmed cell death 6-interacting protein isoform X1 [K12200]
- LDLR (114197654): LOW QUALITY PROTEIN: low-density lipoprotein receptor [K12473]
- SCARB1 (114203088): scavenger receptor class B member 1 [K13885]
- 114203089: scavenger receptor class B member 1 [K13885]
- 114205101: sodium/bile acid cotransporter-like [K14341]
- SLC10A1 (114207754): sodium/bile acid cotransporter [K14341]
- CHMP7 (114217497): charged multivesicular body protein 7 isoform X1 [K15053]
- IST1 (114200363): IST1 homolog isoform X1 [K19476]
- TGOLN2 (114223452): trans-Golgi network integral membrane protein 2 [K27870]
